Organism: Pacificibacter marinus. Proteins placed by automatic annotation (unreviewed entries).

Sub-pathway: 2-dehydro-3-deoxy-D-gluconate from pectin
Step 4 of 5: 5-dehydro-4-deoxy-D-glucuronate isomerase (EC 5.3.1.17). Genes: kduI1 (PAM7971_00770, A0A1Y5RS23)
  5-dehydro-4-deoxy-D-glucuronate = 3-deoxy-D-glycero-2,5-hexodiulosonate [RHEA:23896]

Pathway: pectin degradation (glycan metabolism) in Pacificibacter marinus.
